Organism: Fusarium albosuccineum. Proteins placed by automatic annotation (unreviewed entries).

Sub-pathway: L-threonine from L-aspartate
Step 3 of 5: homoserine dehydrogenase (EC 1.1.1.3). Genes: FALBO_11255 (A0A8H4L692)
  L-homoserine + NADP(+) = L-aspartate 4-semialdehyde + NADPH + H(+) [RHEA:15761]
Step 4 of 5: homoserine kinase (EC 2.7.1.39). Genes: FALBO_10955 (A0A8H4L6T0)
  L-homoserine + ATP = O-phospho-L-homoserine + ADP + H(+) [RHEA:13985]

Pathway: L-threonine biosynthesis (amino-acid biosynthesis) in Fusarium albosuccineum.
